# DNA damage response > DNA damage sensing and signalling > DNA damage checkpoint activation > ATR-ATRIP DNA damage sensor complex > kinase co-activator component ATRIP

Organism: Musa acuminata
Source: MapMan bin assignment (PLAZA 5.0)

Genes assigned to this bin (1):
- Ma01_g18530

Identifier: 14.1.3.1.2
Parent bin: DNA damage response > DNA damage sensing and signalling > DNA damage checkpoint activation > ATR-ATRIP DNA damage sensor complex
